L-phenylalanine biosynthesis in Mangrovivirga cuniculi

Class: Amino-acid biosynthesis. Proteins placed by automatic annotation (unreviewed entries).

Sub-pathway: phenylpyruvate from prephenate
Step 1 of 1: prephenate dehydratase (EC 4.2.1.51); chorismate mutase (EC 5.4.99.5). Genes: DCC35_01870 (A0A4D7K2I5)
  prephenate + H(+) = 3-phenylpyruvate + CO2 + H2O [RHEA:21648]
  chorismate = prephenate [RHEA:13897]
